A KEGG organism pathway
Organism: Allostella sp. ATCC 35155 (Prokaryotes > Bacteria > Alphaproteobacteria > Allostella)
Derived from the reference map by orthology, which does not show that the pathway is active here.

[Reaction sequence 1]
(1) UDP-glucose <=> UDP-alpha-D-galactose (R00291, EC 5.1.3.2). Catalysed by UDP-glucose 4-epimerase: STAQ_49150, STAQ_10100.
(2) UDP-alpha-D-galactose <=> UDP-alpha-D-galactofuranose (R00505, EC 5.4.99.9). Catalysed by UDP-galactopyranose mutase: STAQ_31070.

[Further reactions]
  2-Dehydro-3-deoxy-D-galactonate => 2-Dehydro-3-deoxy-6-phospho-D-galactonate. ATP + 2-Dehydro-3-deoxy-D-galactonate <=> ADP + 2-Dehydro-3-deoxy-6-phospho-D-galactonate (R03387, EC 2.7.1.58). Catalysed by 2-dehydro-3-deoxygalactonokinase: dgoK (STAQ_19040).
  2-Dehydro-3-deoxy-6-phospho-D-galactonate => D-Glyceraldehyde 3-phosphate. 2-Dehydro-3-deoxy-6-phospho-D-galactonate <=> Pyruvate + D-Glyceraldehyde 3-phosphate (R01064, EC 4.1.2.21). Catalysed by 2-dehydro-3-deoxyphosphogalactonate aldolase: STAQ_19030.
  D-Tagatose 6-phosphate <=> D-Tagatose 1,6-bisphosphate. D-Tagatose 6-phosphate + ATP <=> D-Tagatose 1,6-bisphosphate + ADP (R03236, EC 2.7.1.11). Catalysed by ATP-dependent phosphofructokinase / diphosphate-dependent phosphofructokinase: pfkA (STAQ_37590).
  alpha-D-Glucose <=> alpha-D-Glucose 6-phosphate. ATP + alpha-D-Glucose <=> ADP + alpha-D-Glucose 6-phosphate (R01786, EC 2.7.1.2). Catalysed by glucokinase: glk (STAQ_24720).
  Sucrose => D-Glucose + D-Fructose. Sucrose + H2O <=> D-Fructose + D-Glucose (R00801, EC 3.2.1.20). Catalysed by alpha-glucosidase: STAQ_10760, aglA_1 (STAQ_21210), aglA_2 (STAQ_21220).
  D-Glucose 1-phosphate <=> UDP-glucose. UTP + D-Glucose 1-phosphate <=> Diphosphate + UDP-glucose (R00289, EC 2.7.7.9). Catalysed by UTP--glucose-1-phosphate uridylyltransferase: STAQ_25780.

The pathway described above: Galactose metabolism - Allostella sp. ATCC 35155
KEGG pathway stel00052
Class: Metabolism > Carbohydrate metabolism

[Modules complete in this genome]
  UDP-Galf biosynthesis, UDP-Glc => UDP-Galf (M01004)
